One subsystem of Limnobacter_thiooxidans (zimmermann-kogadeeva-group/Practical_Metabolic_modelling), a genome-scale metabolic model of Limnobacter thiooxidans: 162 reactions and 77 genes (part 2 of 2).
The model file names no subsystems; reactions are grouped by the subsystem or pathway that their identifiers have in BiGG, VMH, KEGG or MetaCyc, so a group may be only a fragment of its pathway.

- ATP [cytosol] + H2O [cytosol] + Methanesulfonate [periplasm] → ADP [cytosol] + H+ [cytosol] + Methanesulfonate [cytosol] + Phosphate [cytosol]. Methanesulfonate transport via ABC system (periplasm), encoded by contig_1_2932. MetaNetX MNXR101741.
- M-Xylene [periplasm] ⇌ M-Xylene [cytosol]. Passive diffusion, no gene assigned. MetaNetX MNXR101794.
- H+ [periplasm] + Potassium [periplasm] + Nickel [cytosol] → H+ [cytosol] + Potassium [cytosol] + Nickel [periplasm]. Nickel transport out via antiport (periplasm), encoded by contig_1_2908 or (contig_1_1677 and contig_1_83). MetaNetX MNXR101957.
- ATP [cytosol] + H2O [cytosol] + Nitrate [periplasm] → ADP [cytosol] + H+ [cytosol] + Nitrate [cytosol] + Phosphate [cytosol]. Nitrate transport via ABC system (periplasm) (EC 3.6.3.26), encoded by (contig_1_1645 and contig_1_1647 and contig_1_2773) or (contig_1_1645 and contig_1_1647 and contig_1_558) or (contig_1_1647 and contig_1_2269 and contig_1_2773) or (contig_1_1647 and contig_1_2269 and contig_1_558) or (contig_1_2773 and contig_1_2774 and contig_1_2775) or (contig_1_1645 and contig_1_1646 and contig_1_1647 and contig_1_2773) or (contig_1_1645 and contig_1_1646 and contig_1_1647 and contig_1_558) or (contig_1_1646 and contig_1_1647 and contig_1_2269 and contig_1_2773) or (contig_1_1646 and contig_1_1647 and contig_1_2269 and contig_1_558). Rhea 13181, 13182; MetaNetX MNXR101991.
- Formate [cytosol] + Oxalate [periplasm] ⇌ Formate [periplasm] + Oxalate [cytosol]. Oxalate:Formate antiporter (periplasm), encoded by contig_1_2441. MetaNetX MNXR102242.
- ATP [cytosol] + H2O [cytosol] + 1,2-didodecanoyl-sn-glycerol 3-phosphate [cytosol] → ADP [cytosol] + H+ [cytosol] + 1,2-didodecanoyl-sn-glycerol 3-phosphate [periplasm] + Phosphate [cytosol]. Phosphatidate transport via ABC system (n-C12:0, periplasm), encoded by contig_1_1362 or contig_1_481. MetaNetX MNXR102304.
- ATP [cytosol] + H2O [cytosol] + 1,2-ditetradecanoyl-sn-glycerol 3-phosphate [cytosol] → ADP [cytosol] + H+ [cytosol] + 1,2-ditetradecanoyl-sn-glycerol 3-phosphate [periplasm] + Phosphate [cytosol]. Phosphatidate transport via ABC system (n-C14:0, periplasm), encoded by contig_1_1362 or contig_1_481. MetaNetX MNXR102305.
- ATP [cytosol] + H2O [cytosol] + 1,2-ditetradec-7-enoyl-sn-glycerol 3-phosphate [cytosol] → ADP [cytosol] + H+ [cytosol] + 1,2-ditetradec-7-enoyl-sn-glycerol 3-phosphate [periplasm] + Phosphate [cytosol]. Phosphatidate transport via ABC system (n-C14:1, periplasm), encoded by contig_1_1362 or contig_1_481. MetaNetX MNXR102306.
- ATP [cytosol] + H2O [cytosol] + 1,2-dihexadecanoyl-sn-glycerol 3-phosphate [cytosol] → ADP [cytosol] + H+ [cytosol] + 1,2-dihexadecanoyl-sn-glycerol 3-phosphate [periplasm] + Phosphate [cytosol]. Phosphatidate transport via ABC system (n-C16:0, periplasm), encoded by contig_1_1362 or contig_1_481. MetaNetX MNXR102307.
- ATP [cytosol] + H2O [cytosol] + 1,2-dihexadec-9-enoyl-sn-glycerol 3-phosphate [cytosol] → ADP [cytosol] + H+ [cytosol] + 1,2-dihexadec-9-enoyl-sn-glycerol 3-phosphate [periplasm] + Phosphate [cytosol]. Phosphatidate transport via ABC system (n-C16:1, periplasm), encoded by contig_1_1362 or contig_1_481. MetaNetX MNXR102308.
- ATP [cytosol] + H2O [cytosol] + 1,2-dioctadecanoyl-sn-glycerol 3-phosphate [cytosol] → ADP [cytosol] + H+ [cytosol] + 1,2-dioctadecanoyl-sn-glycerol 3-phosphate [periplasm] + Phosphate [cytosol]. Phosphatidate transport via ABC system (n-C18:0, periplasm), encoded by contig_1_1362 or contig_1_481. MetaNetX MNXR102309.
- ATP [cytosol] + H2O [cytosol] + 1,2-dioctadec-11-enoyl-sn-glycerol 3-phosphate [cytosol] → ADP [cytosol] + H+ [cytosol] + 1,2-dioctadec-11-enoyl-sn-glycerol 3-phosphate [periplasm] + Phosphate [cytosol]. Phosphatidate transport via ABC system (n-C18:1, periplasm), encoded by contig_1_1362 or contig_1_481. MetaNetX MNXR102310.
- ATP [cytosol] + H2O [cytosol] + Phosphatidylethanolamine (didodecanoyl, n-C12:0) [cytosol] → ADP [cytosol] + H+ [cytosol] + Phosphatidylethanolamine (didodecanoyl, n-C12:0) [periplasm] + Phosphate [cytosol]. Phosphatidylethanolamine transport via ABC system (n-C12:0, periplasm), encoded by contig_1_1362 or contig_1_481. MetaNetX MNXR102441.
- ATP [cytosol] + H2O [cytosol] + Phosphatidylethanolamine (ditetradecanoyl, n-C14:0) [cytosol] → ADP [cytosol] + H+ [cytosol] + Phosphatidylethanolamine (ditetradecanoyl, n-C14:0) [periplasm] + Phosphate [cytosol]. Phosphatidylethanolamine transport via ABC system (n-C14:0, periplasm), encoded by contig_1_1362 or contig_1_481. MetaNetX MNXR102442.
- ATP [cytosol] + H2O [cytosol] + Phosphatidylethanolamine (ditetradec-7-enoyl, n-C14:1) [cytosol] → ADP [cytosol] + H+ [cytosol] + Phosphatidylethanolamine (ditetradec-7-enoyl, n-C14:1) [periplasm] + Phosphate [cytosol]. Phosphatidylethanolamine transport via ABC system (n-C14:1, periplasm), encoded by contig_1_1362 or contig_1_481. MetaNetX MNXR102443.
- ATP [cytosol] + H2O [cytosol] + Phosphatidylethanolamine (dihexadecanoyl, n-C16:0) [cytosol] → ADP [cytosol] + H+ [cytosol] + Phosphatidylethanolamine (dihexadecanoyl, n-C16:0) [periplasm] + Phosphate [cytosol]. Phosphatidylethanolamine transport via ABC system (n-C16:0, periplasm), encoded by contig_1_1362 or contig_1_481. MetaNetX MNXR102444.
- ATP [cytosol] + H2O [cytosol] + Phosphatidylethanolamine (dihexadec-9enoyl, n-C16:1) [cytosol] → ADP [cytosol] + H+ [cytosol] + Phosphatidylethanolamine (dihexadec-9enoyl, n-C16:1) [periplasm] + Phosphate [cytosol]. Phosphatidylethanolamine transport via ABC system (n-C16:1, periplasm), encoded by contig_1_1362 or contig_1_481. MetaNetX MNXR102445.
- ATP [cytosol] + H2O [cytosol] + Phosphatidylethanolamine (dioctadecanoyl, n-C18:0) [cytosol] → ADP [cytosol] + H+ [cytosol] + Phosphatidylethanolamine (dioctadecanoyl, n-C18:0) [periplasm] + Phosphate [cytosol]. Phosphatidylethanolamine transport via ABC system (n-C18:0, periplasm), encoded by contig_1_1362 or contig_1_481. MetaNetX MNXR102450.
- ATP [cytosol] + H2O [cytosol] + Phosphatidylethanolamine (dioctadec-11-enoyl, n-C18:1) [cytosol] → ADP [cytosol] + H+ [cytosol] + Phosphatidylethanolamine (dioctadec-11-enoyl, n-C18:1) [periplasm] + Phosphate [cytosol]. Phosphatidylethanolamine transport via ABC system (n-C18:1, periplasm), encoded by contig_1_1362 or contig_1_481. MetaNetX MNXR102459.
- ATP [cytosol] + H2O [cytosol] + Phosphatidylglycerol (didodecanoyl, n-C12:0) [cytosol] → ADP [cytosol] + H+ [cytosol] + Phosphatidylglycerol (didodecanoyl, n-C12:0) [periplasm] + Phosphate [cytosol]. Phosphatidylglycerol transport via ABC system (n-C12:0, periplasm), encoded by contig_1_1362 or contig_1_481. MetaNetX MNXR102516.
- ATP [cytosol] + H2O [cytosol] + Phosphatidylglycerol (ditetradecanoyl, n-C14:0) [cytosol] → ADP [cytosol] + H+ [cytosol] + Phosphatidylglycerol (ditetradecanoyl, n-C14:0) [periplasm] + Phosphate [cytosol]. Phosphatidylglycerol transport via ABC system (n-C14:0, periplasm), encoded by contig_1_1362 or contig_1_481. MetaNetX MNXR102517.
- ATP [cytosol] + H2O [cytosol] + Phosphatidylglycerol (ditetradec-7-enoyl, n-C14:1) [cytosol] → ADP [cytosol] + H+ [cytosol] + Phosphatidylglycerol (ditetradec-7-enoyl, n-C14:1) [periplasm] + Phosphate [cytosol]. Phosphatidylglycerol transport via ABC system (n-C14:1, periplasm), encoded by contig_1_1362 or contig_1_481. MetaNetX MNXR102518.
- ATP [cytosol] + H2O [cytosol] + Phosphatidylglycerol (dihexadecanoyl, n-C16:0) [cytosol] → ADP [cytosol] + H+ [cytosol] + Phosphatidylglycerol (dihexadecanoyl, n-C16:0) [periplasm] + Phosphate [cytosol]. Phosphatidylglycerol transport via ABC system (n-C16:0, periplasm), encoded by contig_1_1362 or contig_1_481. MetaNetX MNXR102519.
- ATP [cytosol] + H2O [cytosol] + Phosphatidylglycerol (dihexadec-9-enoyl, n-C16:1) [cytosol] → ADP [cytosol] + H+ [cytosol] + Phosphatidylglycerol (dihexadec-9-enoyl, n-C16:1) [periplasm] + Phosphate [cytosol]. Phosphatidylglycerol transport via ABC system (n-C16:1, periplasm), encoded by contig_1_1362 or contig_1_481. MetaNetX MNXR102520.
- ATP [cytosol] + H2O [cytosol] + Phosphatidylglycerol (dioctadecanoyl, n-C18:0) [cytosol] → ADP [cytosol] + H+ [cytosol] + Phosphatidylglycerol (dioctadecanoyl, n-C18:0) [periplasm] + Phosphate [cytosol]. Phosphatidylglycerol transport via ABC system (n-C18:0, periplasm), encoded by contig_1_1362 or contig_1_481. MetaNetX MNXR102521.
- ATP [cytosol] + H2O [cytosol] + Phosphatidylglycerol (dioctadec-11-enoyl, n-C18:1) [cytosol] → ADP [cytosol] + H+ [cytosol] + Phosphatidylglycerol (dioctadec-11-enoyl, n-C18:1) [periplasm] + Phosphate [cytosol]. Phosphatidylglycerol transport via ABC system (n-C18:1, periplasm), encoded by contig_1_1362 or contig_1_481. MetaNetX MNXR102524.
- ATP [cytosol] + H2O [cytosol] + Phosphatidylglycerophosphate (didodecanoyl, n-C12:0) [cytosol] → ADP [cytosol] + H+ [cytosol] + Phosphatidylglycerophosphate (didodecanoyl, n-C12:0) [periplasm] + Phosphate [cytosol]. Phosphatidylglycerophosphate transport via ABC system (n-C12:0, periplasm), encoded by contig_1_1362 or contig_1_481. MetaNetX MNXR102550.
- ATP [cytosol] + H2O [cytosol] + Phosphatidylglycerophosphate (ditetradecanoyl, n-C14:0) [cytosol] → ADP [cytosol] + H+ [cytosol] + Phosphatidylglycerophosphate (ditetradecanoyl, n-C14:0) [periplasm] + Phosphate [cytosol]. Phosphatidylglycerophosphate transport via ABC system (n-C14:0, periplasm), encoded by contig_1_1362 or contig_1_481. MetaNetX MNXR102551.
- ATP [cytosol] + H2O [cytosol] + Phosphatidylglycerophosphate (ditetradec-7-enoyl, n-C14:1) [cytosol] → ADP [cytosol] + H+ [cytosol] + Phosphatidylglycerophosphate (ditetradec-7-enoyl, n-C14:1) [periplasm] + Phosphate [cytosol]. Phosphatidylglycerophosphate transport via ABC system (n-C14:1, periplasm), encoded by contig_1_1362 or contig_1_481. MetaNetX MNXR102552.
- ATP [cytosol] + H2O [cytosol] + Phosphatidylglycerophosphate (dihexadecanoyl, n-C16:0) [cytosol] → ADP [cytosol] + H+ [cytosol] + Phosphatidylglycerophosphate (dihexadecanoyl, n-C16:0) [periplasm] + Phosphate [cytosol]. Phosphatidylglycerophosphate transport via ABC system (n-C16:0, periplasm), encoded by contig_1_1362 or contig_1_481. MetaNetX MNXR102553.
- ATP [cytosol] + H2O [cytosol] + Phosphatidylglycerophosphate (dihexadec-9-enoyl, n-C16:1) [cytosol] → ADP [cytosol] + H+ [cytosol] + Phosphatidylglycerophosphate (dihexadec-9-enoyl, n-C16:1) [periplasm] + Phosphate [cytosol]. Phosphatidylglycerophosphate transport via ABC system (n-C16:1, periplasm), encoded by contig_1_1362 or contig_1_481. MetaNetX MNXR102554.
- ATP [cytosol] + H2O [cytosol] + Phosphatidylglycerophosphate (dioctadecanoyl, n-C18:0) [cytosol] → ADP [cytosol] + H+ [cytosol] + Phosphatidylglycerophosphate (dioctadecanoyl, n-C18:0) [periplasm] + Phosphate [cytosol]. Phosphatidylglycerophosphate transport via ABC system (n-C18:0, periplasm), encoded by contig_1_1362 or contig_1_481. MetaNetX MNXR102555.
- ATP [cytosol] + H2O [cytosol] + Phosphatidylglycerophosphate (dioctadec-11-enoyl, n-C18:1) [cytosol] → ADP [cytosol] + H+ [cytosol] + Phosphatidylglycerophosphate (dioctadec-11-enoyl, n-C18:1) [periplasm] + Phosphate [cytosol]. Phosphatidylglycerophosphate transport via ABC system (n-C18:1, periplasm), encoded by contig_1_1362 or contig_1_481. MetaNetX MNXR102558.
- H+ [periplasm] + Propionate (n-C3:0) [periplasm] → H+ [cytosol] + Propionate (n-C3:0) [cytosol]. H+/Propionate symporter (periplasm), encoded by contig_1_608. MetaNetX MNXR103092.
- Sodium [periplasm] + Propionate (n-C3:0) [periplasm] → Sodium [cytosol] + Propionate (n-C3:0) [cytosol]. Na+/Propionate symporter (periplasm), encoded by contig_1_608 or contig_1_882. MetaNetX MNXR103093.
- H+ [periplasm] + 1-Propanol [periplasm] → H+ [cytosol] + 1-Propanol [cytosol]. Propanol transport in via proton symport (periplasm), no gene assigned. MetaNetX MNXR103124.
- ATP [cytosol] + H2O [cytosol] + L-Prolinylglycine [periplasm] → ADP [cytosol] + H+ [cytosol] + Phosphate [cytosol] + L-Prolinylglycine [cytosol]. L-Prolinylglycine (Pro-Gly) transport via ABC system (periplasm), encoded by contig_1_1063. MetaNetX MNXR103190.
- ATP [cytosol] + H2O [cytosol] + L-Proline [periplasm] → ADP [cytosol] + H+ [cytosol] + Phosphate [cytosol] + L-Proline [cytosol]. L-proline transport via ABC system (periplasm), encoded by contig_1_848 or contig_1_871 or (contig_1_2926 and contig_1_2927 and contig_1_2928). Rhea 29815, 29816; MetaNetX MNXR103210.
- Sodium [periplasm] + L-Proline [periplasm] → Sodium [cytosol] + L-Proline [cytosol]. Na+/Proline-L symporter (periplasm), encoded by contig_1_882. Rhea 28967, 28968; MetaNetX MNXR103197.
- ATP [cytosol] + H2O [cytosol] + Putrescine [periplasm] → ADP [cytosol] + H+ [cytosol] + Phosphate [cytosol] + Putrescine [cytosol]. Putrescine transport via ABC system (periplasm) (EC 3.6.3.31), encoded by contig_1_814. Rhea 29995, 29996; MetaNetX MNXR103338.
- H+ [periplasm] + Pyruvate [periplasm] → H+ [cytosol] + Pyruvate [cytosol]. Pyruvate reversible transport via proton symport (periplasm), encoded by contig_1_608. MetaNetX MNXR103385.
- Sodium [periplasm] + Pyruvate [periplasm] → Sodium [cytosol] + Pyruvate [cytosol]. Pyruvate transport via sodium symport, encoded by contig_1_608. MetaNetX MNXR103387.
- P-methyltoluene [periplasm] → P-methyltoluene [cytosol]. P methyltoluene passive diffusion, no gene assigned. MetaNetX MNXR103388.
- 3 Hydroxy 10 phenyldecanoic acid [periplasm] ⇌ 3 Hydroxy 10 phenyldecanoic acid [cytosol]. R 3 Hydroxyphenyl acid transport diffusion C100   periplasm, no gene assigned.
- ATP [cytosol] + H2O [cytosol] + D-Ribose [periplasm] → ADP [cytosol] + H+ [cytosol] + Phosphate [cytosol] + D-Ribose [cytosol]. D-ribose transport via ABC system (periplasm) (EC 3.6.3.17), encoded by contig_1_1509 or contig_1_260. Rhea 29903, 29904; MetaNetX MNXR104034.
- ATP [cytosol] + H2O [cytosol] + Salmochelin-S4 [cytosol] → ADP [cytosol] + H+ [cytosol] + Phosphate [cytosol] + Salmochelin-S4 [periplasm]. Salmochelin S4 transport via ABC system periplasm, encoded by contig_1_1689 or contig_1_1748. MetaNetX MNXR104260.
- Salmochelin-SX [periplasm] ⇌ Salmochelin-SX [cytosol]. Salmochelin SX facilitated transport periplasm, no gene assigned. MetaNetX MNXR104262.
- L-Serine [cytosol] → L-Serine [periplasm]. L-serine export via facilitated transport, encoded by contig_1_113.
- ATP [cytosol] + H2O [cytosol] + Sulfite [periplasm] → ADP [cytosol] + H+ [cytosol] + Phosphate [cytosol] + Sulfite [cytosol]. Sulfite transport via ABC system (periplasm), encoded by contig_1_777. MetaNetX MNXR104458.
- Thiocyanate [periplasm] ⇌ Thiocyanate [cytosol]. Thiocyanate transport via diffusion  periplasm to periplasm, spontaneous (no gene).
- 2 4 6 Trinitrotoluene [periplasm] → 2 4 6 Trinitrotoluene [cytosol]. Trinitrotoluene transport via diffusion  periplasm to cytosol  irreversible, no gene assigned.
- Toluene [periplasm] → Toluene [cytosol]. Toluene transport via diffusion, no gene assigned. MetaNetX MNXR104917.
- H+ [periplasm] + Tetracycline [periplasm] → H+ [cytosol] + Tetracycline [cytosol]. Tetracycline transport, no gene assigned.
- ATP [cytosol] + H2O [cytosol] + L-Valine [periplasm] → ADP [cytosol] + H+ [cytosol] + Phosphate [cytosol] + L-Valine [cytosol]. L-valine transport via ABC system (periplasm), encoded by (contig_1_1782 and contig_1_1784) or (contig_1_1783 and contig_1_1784) or (contig_1_1784 and contig_1_1785) or (contig_1_1781 and contig_1_1782 and contig_1_1784) or (contig_1_1782 and contig_1_1783 and contig_1_1784) or (contig_1_2926 and contig_1_2927 and contig_1_2928) or (contig_1_1461 and contig_1_1781 and contig_1_1782 and contig_1_1783) or (contig_1_1781 and contig_1_1782 and contig_1_1783 and contig_1_1784). Rhea 29803, 29804; MetaNetX MNXR105187.
- H+ [periplasm] + Potassium [periplasm] + Zinc [cytosol] → H+ [cytosol] + Potassium [cytosol] + Zinc [periplasm]. Zinc transport out via antiport (periplasm), encoded by contig_1_2908 or (contig_1_1677 and contig_1_83). MetaNetX MNXR105279.
- ATP [cytosol] + H2O [cytosol] + (2R,4S)-2-methyl-2,3,3,4-tetrahydroxytetrahydrofuran [periplasm] → ADP [cytosol] + H+ [cytosol] + (2R,4S)-2-methyl-2,3,3,4-tetrahydroxytetrahydrofuran [cytosol] + Phosphate [cytosol]. Autoinducer-2 ABC transporter, no gene assigned.
- (2R,4S)-2-methyl-2,3,3,4-tetrahydroxytetrahydrofuran [cytosol] → (2R,4S)-2-methyl-2,3,3,4-tetrahydroxytetrahydrofuran [periplasm]. Quorum signal AI-2 exporter, encoded by contig_1_241.
- L-Arabinose [periplasm] + H+ [periplasm] → L-Arabinose [cytosol] + H+ [cytosol]. L-arabinose transport via proton symport (periplasm), no gene assigned. MetaNetX MNXR95936.
- L-Arabinose [cytosol] + H+ [periplasm] → L-Arabinose [periplasm] + H+ [cytosol]. L-arabinose transport via proton antiport (periplasm), encoded by contig_1_804. MetaNetX MNXR95937.
- ATP [cytosol] + D-Carnitine [periplasm] + H2O [cytosol] → ADP [cytosol] + D-Carnitine [cytosol] + H+ [cytosol] + Phosphate [cytosol]. D-carnitine transport via ABC system (periplasm), encoded by contig_1_848. MetaNetX MNXR96902.
- D-Carnitine [cytosol] + L-Carnitine [periplasm] → D-Carnitine [periplasm] + L-Carnitine [cytosol]. L-carnitine/D-carnitine antiporter (periplasm), no gene assigned. MetaNetX MNXR96909.
- ATP [cytosol] + Chromate [periplasm] + H2O [cytosol] → ADP [cytosol] + Chromate [cytosol] + H+ [cytosol] + Phosphate [cytosol]. Chromate transport via ABC system (periplasm), encoded by contig_1_777. MetaNetX MNXR96912.
- Chromate [cytosol] + H+ [periplasm] → Chromate [periplasm] + H+ [cytosol]. Chromate transport out via proton antiport (cytoplasm to periplasm), encoded by contig_1_844. MetaNetX MNXR96913.
- Fe2+ [periplasm] + GTP [cytosol] + H2O [cytosol] → Fe2+ [cytosol] + GDP [cytosol] + H+ [cytosol] + Phosphate [cytosol]. Iron (II) transport via ABC system (GTP) (periplasm), encoded by contig_1_1328 or contig_1_2537. MetaNetX MNXR99502.
- Fe2+ [cytosol] + H+ [periplasm] + Potassium [periplasm] → Fe2+ [periplasm] + H+ [cytosol] + Potassium [cytosol]. Iron(II) transport out via antiport (periplasm), encoded by contig_1_1677 and contig_1_83. MetaNetX MNXR99507.
- ATP [cytosol] + H2O [cytosol] + L-Lysine [periplasm] → ADP [cytosol] + H+ [cytosol] + L-Lysine [cytosol] + Phosphate [cytosol]. L-lysine transport via ABC system (periplasm) (EC 3.6.3.21), encoded by contig_1_848. Rhea 29887, 29888; MetaNetX MNXR101265.
- H+ [periplasm] + L-Lysine [cytosol] → H+ [cytosol] + L-Lysine [periplasm]. L-lysine transport out via proton antiport (cytoplasm to periplasm), encoded by contig_1_1276. MetaNetX MNXR101267.
- H+ [periplasm] + Melibiose [periplasm] → H+ [cytosol] + Melibiose [cytosol]. Melibiose transport in via symport (periplasm), no gene assigned. MetaNetX MNXR138587.
- H+ [periplasm] + Melibiose [cytosol] → H+ [cytosol] + Melibiose [periplasm]. Melibiose transport in via antiport (periplasm), encoded by contig_1_804. MetaNetX MNXR138588.
- ATP [cytosol] + H2O [cytosol] + Protoheme [periplasm] → ADP [cytosol] + H+ [cytosol] + Protoheme [cytosol] + Phosphate [cytosol]. Protoheme transport via ABC system  periplasm to cytosol, encoded by contig_1_2820 and contig_1_767.
- ATP [cytosol] + H2O [cytosol] + Protoheme [cytosol] → ADP [cytosol] + H+ [cytosol] + Protoheme [periplasm] + Phosphate [cytosol]. Protoheme transport via ABC system (periplasm) (EC 3.6.3.41), encoded by (contig_1_1087 and contig_1_1088) or (contig_1_1087 and contig_1_1088 and contig_1_1090). Rhea 19261, 19262; MetaNetX MNXR102624.
- ATP [cytosol] + H2O [cytosol] + Spermidine [periplasm] → ADP [cytosol] + H+ [cytosol] + Phosphate [cytosol] + Spermidine [cytosol]. Spermidine transport via ABC system (periplasm) (EC 3.6.3.31), encoded by contig_1_814. Rhea 29999, 30000; MetaNetX MNXR104494.
- H+ [periplasm] + Spermidine [cytosol] → H+ [cytosol] + Spermidine [periplasm]. Spermidine transport out via proton antiport (periplasm), no gene assigned. Rhea 28735, 28736; MetaNetX MNXR104497.
- ATP [cytosol] + H2O [cytosol] + L-Threonine [periplasm] → ADP [cytosol] + H+ [cytosol] + Phosphate [cytosol] + L-Threonine [cytosol]. L-threonine transport via ABC system (periplasm), encoded by (contig_1_1782 and contig_1_1784) or (contig_1_1783 and contig_1_1784) or (contig_1_1781 and contig_1_1782 and contig_1_1784) or (contig_1_1782 and contig_1_1783 and contig_1_1784) or (contig_1_1781 and contig_1_1782 and contig_1_1783 and contig_1_1784). MetaNetX MNXR104849.
- H+ [periplasm] + L-Threonine [cytosol] → H+ [cytosol] + L-Threonine [periplasm]. L-threonine efflux transport via proton antiport (periplasm), encoded by contig_1_1913. Rhea 28995, 28996; MetaNetX MNXR104851.

Subsystem: Transport, Inner Membrane